5-methoxycarbonylmethyl-2-thiouridine-tRNA biosynthesis in Botrytis porri

Class: tRNA modification. Proteins placed by automatic annotation (unreviewed entries).

Member: molybdopterin synthase sulfurtransferase (EC 2.8.1.11); molybdopterin-synthase adenylyltransferase (EC 2.7.7.80). Genes: uba4 (BPOR_0544g00030, A0A4Z1KF74)
  [molybdopterin-synthase sulfur-carrier protein]-C-terminal Gly-Gly-AMP + S-sulfanyl-L-cysteinyl-[cysteine desulfurase] + AH2 = [molybdopterin-synthase sulfur-carrier protein]-C-terminal-Gly-aminoethanethioate + L-cysteinyl-[cysteine desulfurase] + A + AMP + 2 H(+) [RHEA:48612]
  [molybdopterin-synthase sulfur-carrier protein]-C-terminal Gly-Gly + ATP + H(+) = [molybdopterin-synthase sulfur-carrier protein]-C-terminal Gly-Gly-AMP + diphosphate [RHEA:43616]
Member: tRNA carboxymethyluridine synthase (EC 2.3.1.311). Genes: BPOR_0303g00040 (A0A4Z1KPU7)
  uridine(34) in tRNA + acetyl-CoA + S-adenosyl-L-methionine + H2O = 5-(carboxymethyl)uridine(34) in tRNA + 5'-deoxyadenosine + L-methionine + CoA + 2 H(+) [RHEA:61020]
Other members. Genes: BPOR_1389g00020 (A0A4Z1K4J6), BPOR_1106g00030 (A0A4Z1K7X7), URM1 (BPOR_0849g00020, A0A4Z1K8D3), BPOR_0849g00030 (A0A4Z1KFN0), NCS2 (BPOR_0237g00070, A0A4Z1KP81), BPOR_0100g00120 (A0A4Z1KYW6), NCS6 (BPOR_0063g00150, A0A4Z1L1K1), BPOR_0015g00260 (A0A4Z1L5I1)
